Organism: Glycomyces buryatensis. Proteins placed by automatic annotation (unreviewed entries).

Sub-pathway: (S)-ureidoglycolate from allantoate (aminidohydrolase route)
Step 1 of 1: allantoicase (EC 3.5.3.4). Genes: alc (FAB82_22300, A0A4S8PY71)
  allantoate + H2O = (S)-ureidoglycolate + urea [RHEA:11016]

Pathway: (S)-allantoin degradation (nitrogen metabolism) in Glycomyces buryatensis.
